Type X secretion system in Oscillatoria nigro-viridis PCC 7112

Genome GCF_000317475.1 (Cyanobacteriota); 1 of 6 orthologous groups present.

- ZliS, Type X secretion system component, combines lysozyme-like N-acetylmuramidase GH108 and peptidoglycan hydrolase domains (COG3926): OSC7112_RS16440 (WP_015176963.1, 221 aa)
Not found in this genome: ChiW (COG6077), ChiX (COG6078), ChiY (COG6079), ChiZ (COG6080), LydA (COG6081)
